Organism: Zostera marina
Source: MapMan bin assignment (PLAZA 5.0)

Genes assigned to this bin (1):
- Zosma06g27930

MapMan bin: Vesicle trafficking > post-Golgi trafficking > clathrin coated vesicle (CCV) machinery > TPLATE cargo co-adaptor complex > component TASH3
Identifier: 22.3.1.7.5
Parent bin: Vesicle trafficking > post-Golgi trafficking > clathrin coated vesicle (CCV) machinery > TPLATE cargo co-adaptor complex
